# D-Amino acid metabolism - Mycobacterium intracellulare MOTT-02
KEGG pathway mit00470
Organism: Mycobacterium intracellulare MOTT-02 (Prokaryotes > Bacteria > Actinomycetota > Mycobacterium)
Derived from the reference map by orthology, which does not show that the pathway is active here.
Class: Metabolism > Metabolism of other amino acids

Reactions
- cis-4-Hydroxy-D-proline => 1-Pyrroline-4-hydroxy-2-carboxylate. cis-4-Hydroxy-D-proline + Oxygen <=> 1-Pyrroline-4-hydroxy-2-carboxylate + Hydrogen peroxide (R04221, EC 1.4.3.3). Catalysed by D-amino-acid oxidase: OCO_26270.
- D-Ornithine => 5-Amino-2-oxopentanoic acid. D-Ornithine + H2O + Oxygen <=> 5-Amino-2-oxopentanoic acid + Ammonia + Hydrogen peroxide (R02457, EC 1.4.3.3). Catalysed by D-amino-acid oxidase: OCO_26270.
- D-Arginine => 5-Guanidino-2-oxopentanoate. D-Arginine + H2O + Oxygen <=> 5-Guanidino-2-oxopentanoate + Ammonia + Hydrogen peroxide (R02923, EC 1.4.3.3). Catalysed by D-amino-acid oxidase: OCO_26270.
- L-Alanine <=> D-Alanine (R00401, EC 5.1.1.1). Catalysed by alanine racemase: OCO_42440.
- D-Alanine => D-Alanyl-D-alanine. ATP + 2 D-Alanine <=> ADP + Orthophosphate + D-Alanyl-D-alanine (R01150, EC 6.3.2.4). Catalysed by D-alanine-D-alanine ligase: OCO_36500.
- D-Glutamine => D-Glutamate. D-Glutamine + H2O <=> D-Glutamate + Ammonia (R01579, EC 3.5.1.2). Catalysed by phosphoribosylformylglycinamidine synthase subunit PurQ / glutaminase: OCO_06290.
- D-Glutamate => UDP-N-acetylmuramoyl-L-alanyl-D-glutamate. ATP + UDP-N-acetylmuramoyl-L-alanine + D-Glutamate <=> ADP + Orthophosphate + UDP-N-acetylmuramoyl-L-alanyl-D-glutamate (R02783, EC 6.3.2.9). Catalysed by UDP-N-acetylmuramoylalanine--D-glutamate ligase: OCO_22820.
- L-Glutamate <=> D-Glutamate (R00260, EC 5.1.1.3). Catalysed by glutamate racemase: OCO_16190.
- D-Phenylalanine => Phenylpyruvate. D-Phenylalanine + H2O + Quinone <=> Phenylpyruvate + Ammonia + Hydroquinone (R01374, EC 1.4.5.1). Catalysed by D-amino-acid dehydrogenase: OCO_19670.
- D-Proline => 1-Pyrroline-2-carboxylate. D-Proline + Oxygen <=> 1-Pyrroline-2-carboxylate + Hydrogen peroxide (R02894, EC 1.4.3.3). Catalysed by D-amino-acid oxidase: OCO_26270.
- LL-2,6-Diaminoheptanedioate <=> meso-2,6-Diaminoheptanedioate (R02735, EC 5.1.1.7). Catalysed by diaminopimelate epimerase: OCO_34460.
- meso-2,6-Diaminoheptanedioate => L-Lysine. meso-2,6-Diaminoheptanedioate <=> L-Lysine + CO2 (R00451, EC 4.1.1.20). Catalysed by diaminopimelate decarboxylase: OCO_10460, OCO_15720.

Compounds on the reference map, across all species
Pyruvate; L-Glutamate; 2-Oxoglutarate; Oxaloacetate; Glycine; L-Alanine; L-Lysine; L-Aspartate; L-Arginine; L-Glutamine; L-Serine; L-Methionine; L-Ornithine; L-Phenylalanine; Acetaldehyde; L-Cysteine; D-Alanine; Putrescine; L-Histidine; L-Proline; Phenylpyruvate; L-Threonine; D-Glutamate; D-Aspartate; 5-Aminopentanoate; 2,5-Dioxopentanoate; D-Ornithine; N-Acetyl-L-glutamate; LL-2,6-Diaminoheptanedioate; meso-2,6-Diaminoheptanedioate; UDP-N-acetylmuramoyl-L-alanyl-D-glutamate; D-Lysine; D-Serine; D-Proline; D-Arginine; D-Cysteine; D-Glutamine; D-Threonine; D-Methionine; D-Alanyl-D-alanine; 5-Amino-2-oxopentanoic acid; Hydroxyproline; 4-Methylthio-2-oxobutanoic acid; Bacitracin; Cadaverine; D-Lombricine; 5-Oxo-D-proline; D-Phenylalanine; N-Phospho-D-lombricine; 6-Amino-2-oxohexanoate; 2-Amino-4-oxopentanoic acid; cis-4-Hydroxy-D-proline; 1-Pyrroline-2-carboxylate; 5-Guanidino-2-oxopentanoate; 5-D-Glutamyl-D-glutamyl-peptide; (2R,4S)-2,4-Diaminopentanoate; O-D-Alanyl-poly(ribitol phosphate); 1-Pyrroline-4-hydroxy-2-carboxylate; D-Alanyl-alanyl-poly(glycerolphosphate); (2R,5S)-2,5-Diaminohexanoate; N-Acetyl-D-phenylalanine; 2-Amino-5-oxohexanoate; Linatine; 2-Oxo-4-hydroxy-5-aminovalerate; Pyrrole-2-carboxylate; D-Histidine; Staphylopine; (2S)-2-Amino-4-{[(1R)-1-carboxy-2-(1H-imidazol-4-yl)ethyl]amino}butanoate; N-Acetyl-D-glutamate

Related pathways
- Glycolysis / Gluconeogenesis; Citrate cycle (TCA cycle); Alanine, aspartate and glutamate metabolism; Glycine, serine and threonine metabolism; Cysteine and methionine metabolism; Lysine biosynthesis; Lysine degradation; Arginine and proline metabolism; Histidine metabolism; Phenylalanine metabolism; Peptidoglycan biosynthesis; Pyruvate metabolism
